7,8-dihydroneopterin triphosphate biosynthesis in Antarcticimicrobium luteum

Class: Cofactor biosynthesis. Proteins placed by automatic annotation (unreviewed entries).

Sub-pathway: 7,8-dihydroneopterin triphosphate from GTP
Step 1 of 1: GTP cyclohydrolase I (EC 3.5.4.16). Genes: folE2 (E1832_17705, A0A4R5UVL7)
  GTP + H2O = 7,8-dihydroneopterin 3'-triphosphate + formate + H(+) [RHEA:17473]
